DTTP biosynthesis in Deinococcus radiophilus

Class: Pyrimidine metabolism. Proteins placed by automatic annotation (unreviewed entries).

Member: thymidylate synthase (EC 2.1.1.45). Genes: thyA (EJ104_06575, A0A3S0I974)
  dUMP + (6R)-5,10-methylene-5,6,7,8-tetrahydrofolate = 7,8-dihydrofolate + dTMP [RHEA:12104]
